Carbohydrate-active enzymes of one genome, by CAZy family (locus or protein name [GenBank protein]).
Glycoside Hydrolases (GH) in 29 proteins; GlycosylTransferases (GT) in 46 proteins; Polysaccharide Lyases (PL) in 1 proteins; Carbohydrate Esterases (CE) in 3 proteins; Carbohydrate-Binding Modules (CBM) in 6 proteins

GH3 (1): ABSY17_15275 (NagZ) [XHM78756.1]
GH5 (1): ABSY17_07475 [XHM77330.1]
GH10 (1): ABSY17_16620 [XHM75159.1]
GH13 (2): ABSY17_22135 [XHM76175.1]; ABSY17_18420 [XHM75490.1]
GH16 (1): ABSY17_09750 [XHM77752.1]
GH23 (4): ABSY17_10145 [XHM77828.1]; ABSY17_17890 [XHM75390.1]; ABSY17_09385 [XHM77689.1]; ABSY17_04800 [XHM76843.1]
GH25 (3): ABSY17_18870 [XHM75571.1]; ABSY17_05215 [XHM76921.1]; ABSY17_10115 [XHM77822.1]
GH31 (1): ABSY17_04510 [XHM74947.1]
GH102 (1): ABSY17_23925 [XHM76500.1]
GH103 (5): ABSY17_10110 [XHM77821.1]; ABSY17_24130 [XHM76540.1]; ABSY17_07765 [XHM77387.1]; ABSY17_20905 [XHM75943.1]; ABSY17_24290 [XHM76572.1]
GH105 (1): ABSY17_04495 [XHM74719.1]
GH144 (2): ABSY17_06355 [XHM77130.1]; ABSY17_00630 [XHM74246.1]
GHnc (2): ABSY17_08055 [XHM77443.1]; ABSY17_00110 [XHM74105.1]
GT2 (15): ABSY17_16605 [XHM75156.1]; ABSY17_20115 [XHM75800.1]; ABSY17_25450 [XHM76790.1]; ABSY17_19795 [XHM75740.1]; ABSY17_07125 (fragment) [XHM77263.1]; ABSY17_09285 [XHM77669.1]; ABSY17_20265 [XHM75827.1]; ABSY17_09730 [XHM77748.1]; ABSY17_09720 [XHM77746.1]; ABSY17_09290 [XHM77670.1]; ABSY17_07120 [XHM77262.1]; ABSY17_09725 [XHM77747.1]; ABSY17_01600 [XHM74489.1]; ABSY17_10020 [XHM77804.1]; ABSY17_20045 [XHM75787.1]
GT4 (6): ABSY17_24145 [XHM76543.1]; ABSY17_01625 [XHM74494.1]; ABSY17_16320 (fragment) [XHM78907.1]; ABSY17_09275 [XHM77667.1]; ABSY17_01590 [XHM74487.1]; ABSY17_03215 [XHM74816.1]
GT5 (1): ABSY17_18435 (GlgA) [XHM78937.1]
GT19 (1): ABSY17_12575 (LpxB) [XHM78262.1]
GT25 (2): ABSY17_09295 [XHM77671.1]; ABSY17_25650 [XHM76824.1]
GT28 (1): ABSY17_10215 (MurG) [XHM77841.1]
GT30 (1): ABSY17_17125 (WaaA) [XHM75247.1]
GT32+GT62 (1): ABSY17_15165 (fragment) [XHM78736.1]
GT35 (1): ABSY17_18450 [XHM78938.1]
GT51 (5): ABSY17_04840 (MtgA) [XHM79009.1]; ABSY17_09890 (PbpC) [XHM77780.1]; ABSY17_22005 [XHM76152.1]; ABSY17_14295 [XHM78577.1]; ABSY17_18215 [XHM75451.1]
GT83 (1): ABSY17_07705 [XHM77376.1]
GT84+GH189+GH94 (1): ABSY17_16980 [XHM75222.1]
GT107 (1): ABSY17_09305 [XHM77673.1]
GT119 (1): ABSY17_10210 (FtsW) [XHM77840.1]
GTnc (5): ABSY17_01870 [XHM74535.1]; ABSY17_18955 [XHM78944.1]; ABSY17_19780 [XHM75738.1]; ABSY17_09280 [XHM77668.1]; ABSY17_01580 [XHM74485.1]
GTnc+GT4 (1): ABSY17_01635 [XHM74496.1]
PLnc (1): ABSY17_25275 [XHM76757.1]
CE4 (1): ABSY17_07265 (PuuE) [XHM77289.1]
CE9 (1): ABSY17_22760 (NagA) [XHM76292.1]
CE11 (1): ABSY17_10250 (LpxC) [XHM77848.1]
CBM48+GH13 (2): ABSY17_18445 (GlgB) [XHM75493.1]; ABSY17_18425 (GlgX) [XHM75491.1]
CBM50 (4): ABSY17_07805 [XHM77395.1]; ABSY17_15225 [XHM78892.1]; ABSY17_17650 [XHM75345.1]; ABSY17_23840 (LysM) [XHM76483.1]

Name of this entry: Mesorhizobium sp. ANAO-SY3R2.